Organism: Oryza sativa ssp. japonica
Source: MapMan bin assignment (PLAZA 5.0)

Iron/zinc cation transporter (1):
- LOC4332819 (metal tolerance protein 2)

Manganese cation transporter (5):
LOC4332125, LOC4325974, LOC4330894, LOC4327371, LOC4339024

Zinc cation transporter (3):
- LOC4331262 (metal tolerance protein C2)
- LOC4337694 (metal tolerance protein 1-like)
- LOC4345598 (Metal tolerance protein 8)

Metal cation transporter (1):
- LOC9269174 (metal tolerance protein C4)

MapMan bin: Solute transport > carrier-mediated transport > CDF superfamily > CDF family
Identifier: 24.2.9.2
Parent bin: Solute transport > carrier-mediated transport > CDF superfamily
Child terms with annotated genes: Solute transport > carrier-mediated transport > CDF superfamily > CDF family > iron/zinc cation transporter (Fe/Zn-CDF) (1); Solute transport > carrier-mediated transport > CDF superfamily > CDF family > manganese cation transporter (Mn-CDF) (5); Solute transport > carrier-mediated transport > CDF superfamily > CDF family > zinc cation transporter (Zn-CDF) (3); Solute transport > carrier-mediated transport > CDF superfamily > CDF family > metal cation transporter (1)
